Organism: Spirosoma oryzae. Proteins placed by automatic annotation (unreviewed entries).

Sub-pathway: CDP-diacylglycerol from sn-glycerol 3-phosphate
Step 3 of 3: phosphatidate cytidylyltransferase (EC 2.7.7.41). Genes: CLV58_11431 (A0A2T0SPW9)
  a 1,2-diacyl-sn-glycero-3-phosphate + CTP + H(+) = a CDP-1,2-diacyl-sn-glycerol + diphosphate [RHEA:16229]

Pathway: CDP-diacylglycerol biosynthesis (phospholipid metabolism) in Spirosoma oryzae.
